Organism: Coleofasciculus chthonoplastes PCC 7420. Proteins placed by automatic annotation (unreviewed entries).

Sub-pathway: CoA from (R)-pantothenate
Step 1 of 5: pantothenate kinase (EC 2.7.1.33). Genes: coaX (MC7420_5492, B4VPP0)
  (R)-pantothenate + ATP = (R)-4'-phosphopantothenate + ADP + H(+) [RHEA:16373]
Step 3 of 5: phosphopantothenoylcysteine decarboxylase (EC 4.1.1.36); phosphopantothenate--cysteine ligase (CTP) (EC 6.3.2.5). Genes: coaBC (MC7420_8011, B4VJD5)
  N-[(R)-4-phosphopantothenoyl]-L-cysteine + H(+) = (R)-4'-phosphopantetheine + CO2 [RHEA:16793]
  (R)-4'-phosphopantothenate + L-cysteine + CTP = N-[(R)-4-phosphopantothenoyl]-L-cysteine + CMP + diphosphate + H(+) [RHEA:19397]
Step 4 of 5: pantetheine-phosphate adenylyltransferase (EC 2.7.7.3). Genes: coaD (MC7420_5739, B4VVZ3)
  (R)-4'-phosphopantetheine + ATP + H(+) = 3'-dephospho-CoA + diphosphate [RHEA:19801]
Step 5 of 5: dephospho-CoA kinase (EC 2.7.1.24). Genes: coaE (MC7420_6712, B4VWQ9)
  3'-dephospho-CoA + ATP = ADP + CoA + H(+) [RHEA:18245]

Pathway: coenzyme A biosynthesis (cofactor biosynthesis) in Coleofasciculus chthonoplastes PCC 7420.
